NAD(+) biosynthesis in Neptunomonas concharum

Class: Cofactor biosynthesis. Proteins placed by automatic annotation (unreviewed entries).

Sub-pathway: iminoaspartate from L-aspartate (oxidase route)
Step 1 of 1: L-aspartate oxidase (EC 1.4.3.16). Genes: nadB (F0U83_13460, A0A5P1RDD2)
  L-aspartate + O2 = iminosuccinate + H2O2 [RHEA:25876]

Sub-pathway: nicotinate D-ribonucleotide from quinolinate
Step 1 of 1: nicotinate-nucleotide diphosphorylase (carboxylating) (EC 2.4.2.19). Genes: F0U83_04610 (A0A5P1R9U7)
  nicotinate beta-D-ribonucleotide + CO2 + diphosphate = quinolinate + 5-phospho-alpha-D-ribose 1-diphosphate + 2 H(+) [RHEA:12733]

Sub-pathway: deamido-NAD(+) from nicotinate D-ribonucleotide
Step 1 of 1: nicotinate-nucleotide adenylyltransferase (EC 2.7.7.18). Genes: nadD (F0U83_02490, A0A5P1RF65)
  nicotinate beta-D-ribonucleotide + ATP + H(+) = deamido-NAD(+) + diphosphate [RHEA:22860]

Sub-pathway: NAD(+) from deamido-NAD(+) (ammonia route)
Step 1 of 1: NAD(+) synthase (EC 6.3.1.5). Genes: nadE (F0U83_15470, A0A5P1RFQ7)
  deamido-NAD(+) + NH4(+) + ATP = AMP + diphosphate + NAD(+) + H(+) [RHEA:21188]

Not placed at a step:
Other members. Genes: nadA (F0U83_09515, A0A5P1RBB3)
